Glutathione biosynthesis in Rhizobium metallidurans

Class: Sulfur metabolism. Proteins placed by automatic annotation (unreviewed entries).

Sub-pathway: glutathione from L-cysteine and L-glutamate
Step 2 of 2: glutathione synthase (EC 6.3.2.3). Genes: gshB (GGQ67_004767, A0A7W6GCR0)
  gamma-L-glutamyl-L-cysteine + glycine + ATP = glutathione + ADP + phosphate + H(+) [RHEA:13557]
